RNA polymerase - Geobacter sp. M21
KEGG pathway gem03020
Organism: Geobacter sp. M21 (Prokaryotes > Bacteria > Thermodesulfobacteriota > Geobacter)
Derived from the reference map by orthology, which does not show that the pathway is active here.
Class: Genetic Information Processing > Transcription

Genes
- GM21_3335: DNA-directed RNA polymerase, beta subunit [K03043; EC 2.7.7.6]
- GM21_3334: DNA-directed RNA polymerase, beta' subunit [K03046; EC 2.7.7.6]
- GM21_3301: DNA-directed RNA polymerase, alpha subunit [K03040; EC 2.7.7.6]
- GM21_1051: DNA-directed RNA polymerase, omega subunit [K03060; EC 2.7.7.6]
